Protoporphyrin-IX biosynthesis in Candida maltosa Xu316

Class: Porphyrin-containing compound metabolism. Proteins placed by automatic annotation (unreviewed entries).

Sub-pathway: 5-aminolevulinate from glycine
Step 1 of 1: 5-aminolevulinate synthase (EC 2.3.1.37). Genes: G210_0463 (M3HN48)
  succinyl-CoA + glycine + H(+) = 5-aminolevulinate + CO2 + CoA [RHEA:12921]

Sub-pathway: coproporphyrinogen-III from 5-aminolevulinate
Step 1 of 4: porphobilinogen synthase (EC 4.2.1.24). Genes: G210_5932 (M3K7S0)
  2 5-aminolevulinate = porphobilinogen + 2 H2O + H(+) [RHEA:24064]
Step 4 of 4: uroporphyrinogen decarboxylase (EC 4.1.1.37). Genes: G210_5822 (M3K3T0)
  uroporphyrinogen III + 4 H(+) = coproporphyrinogen III + 4 CO2 [RHEA:19865]
  uroporphyrinogen I + 4 H(+) = coproporphyrinogen I + 4 CO2 [RHEA:31239]

Sub-pathway: protoporphyrin-IX from protoporphyrinogen-IX
Step 1 of 1: protoporphyrinogen oxidase (EC 1.3.3.4). Genes: G210_5382 (M3K4W0)
  protoporphyrinogen IX + 3 O2 = protoporphyrin IX + 3 H2O2 [RHEA:25576]

Not placed at a step:
Other members. Genes: G210_5830 (M3HPK9), G210_5839 (M3K291), G210_5282 (M3K3K3)
